(R)-pantothenate biosynthesis in Dyadobacter jejuensis

Class: Cofactor biosynthesis. Proteins placed by automatic annotation (unreviewed entries).

Sub-pathway: (R)-pantoate from 3-methyl-2-oxobutanoate
Step 1 of 2: 3-methyl-2-oxobutanoate hydroxymethyltransferase (EC 2.1.2.11). Genes: panB (CLV98_1217, A0A316A7P1)
  (6R)-5,10-methylene-5,6,7,8-tetrahydrofolate + 3-methyl-2-oxobutanoate + H2O = 2-dehydropantoate + (6S)-5,6,7,8-tetrahydrofolate [RHEA:11824]
Step 2 of 2: 2-dehydropantoate 2-reductase (EC 1.1.1.169). Genes: CLV98_107205 (A0A316B4G7)
  (R)-pantoate + NADP(+) = 2-dehydropantoate + NADPH + H(+) [RHEA:16233]

Sub-pathway: beta-alanine from L-aspartate
Step 1 of 1: aspartate 1-decarboxylase (EC 4.1.1.11). Genes: panD (CLV98_101497, A0A316ASK6)
  L-aspartate + H(+) = beta-alanine + CO2 [RHEA:19497]

Sub-pathway: (R)-pantothenate from (R)-pantoate and beta-alanine
Step 1 of 1: pantoate--beta-alanine ligase (AMP-forming) (EC 6.3.2.1). Genes: panC (CLV98_101518, A0A316BCZ5)
  (R)-pantoate + beta-alanine + ATP = (R)-pantothenate + AMP + diphosphate + H(+) [RHEA:10912]
